Dhrs1
Organism: Rattus norvegicus (translated from human by orthology)
Identifier: F7F1T8

Regulation collected from pathway and interaction resources:
- Binding partners, no direction known: A0A0G2K0E4 [HPRD, SPIKE; PMID 16189514, 16713569]; A6JK76 [HuRI, IntAct; PMID 25416956, 32296183]; D3ZNY7 [HuRI, IntAct; PMID 25416956, 32296183]; Krtap10-1 [HuRI, IntAct; PMID 25416956, 32296183]; Krtap10-10l2 [HuRI, IntAct; PMID 25416956, 32296183]; Krtap10-1l1 [HuRI, IntAct; PMID 25416956, 32296183]; Krtap10-8l1 [HuRI, IntAct; PMID 25416956, 32296183]; Krtap10-9 [HuRI, IntAct; PMID 25416956, 32296183]; Mdfi [HPRD, HuRI, IntAct, SPIKE; PMID 16189514, 32296183, 16713569]